# Thiamine metabolism - Bradyrhizobium xenonodulans
KEGG pathway bxn00730
Organism: Bradyrhizobium xenonodulans (Prokaryotes > Bacteria > Alphaproteobacteria > Bradyrhizobium)
Projected from a reference pathway through KEGG orthologs, so not all of it need apply to this organism.
Only part of this genome's gene assignments is listed here.
Class: Metabolism > Metabolism of cofactors and vitamins

Thiamine biosynthesis, archaea, AIR (+ NAD+) => TMP/TPP (module M00896, partly present):
1) Glycine + NAD+ => ADP-5-ethyl-4-methylthiazole-2-carboxylate. Reaction R12026.
2) ADP-5-ethyl-4-methylthiazole-2-carboxylate => 2-(2-Carboxy-4-methylthiazol-5-yl)ethyl phosphate. Reaction R10711.
3) New starting compound: Aminoimidazole ribotide => 4-Amino-2-methyl-5-(phosphooxymethyl)pyrimidine. Aminoimidazole ribotide + S-Adenosyl-L-methionine <=> 4-Amino-2-methyl-5-(phosphooxymethyl)pyrimidine + 5'-Deoxyadenosine + L-Methionine + Formate + CO (R03472, EC 4.1.99.17). Catalysed by phosphomethylpyrimidine synthase: thiC (I3J27_28770).
4) 4-Amino-2-methyl-5-(phosphooxymethyl)pyrimidine => 4-Amino-5-hydroxymethyl-2-methylpyrimidine diphosphate. ATP + 4-Amino-2-methyl-5-(phosphooxymethyl)pyrimidine <=> ADP + 4-Amino-5-hydroxymethyl-2-methylpyrimidine diphosphate (R04509, EC 2.7.4.7). Catalysed by hydroxymethylpyrimidine/phosphomethylpyrimidine kinase: thiD (I3J27_25495).
5) 4-Amino-5-hydroxymethyl-2-methylpyrimidine diphosphate + 2-(2-Carboxy-4-methylthiazol-5-yl)ethyl phosphate => Thiamin monophosphate. Reaction R10712.
6) Thiamin monophosphate => Thiamin diphosphate. ATP + Thiamin monophosphate <=> ADP + Thiamin diphosphate (R00617, EC 2.7.4.16). Catalysed by thiamine-monophosphate kinase: thiL (I3J27_21680).

Further reactions:
4-Amino-5-hydroxymethyl-2-methylpyrimidine => 4-Amino-2-methyl-5-(phosphooxymethyl)pyrimidine. ATP + 4-Amino-5-hydroxymethyl-2-methylpyrimidine <=> ADP + 4-Amino-2-methyl-5-(phosphooxymethyl)pyrimidine (R03471, EC 2.7.1.49). Catalysed by hydroxymethylpyrimidine/phosphomethylpyrimidine kinase: thiD.
Thiamine => 4-Amino-5-hydroxymethyl-2-methylpyrimidine + 5-(2-Hydroxyethyl)-4-methylthiazole. Thiamine + H2O <=> 4-Amino-5-hydroxymethyl-2-methylpyrimidine + 5-(2-Hydroxyethyl)-4-methylthiazole + H+ (R02133, EC 3.5.99.2). Catalysed by thiaminase (transcriptional activator TenA): tenA (I3J27_06015).
4-Amino-5-aminomethyl-2-methylpyrimidine => 4-Amino-5-hydroxymethyl-2-methylpyrimidine. 4-Amino-5-aminomethyl-2-methylpyrimidine + H2O <=> 4-Amino-5-hydroxymethyl-2-methylpyrimidine + Ammonia (R09993, EC 3.5.99.2). Catalysed by thiaminase (transcriptional activator TenA): tenA.
D-Glyceraldehyde 3-phosphate + Pyruvate => 1-Deoxy-D-xylulose 5-phosphate. Pyruvate + D-Glyceraldehyde 3-phosphate <=> 1-Deoxy-D-xylulose 5-phosphate + CO2 (R05636, EC 2.2.1.7). Catalysed by 1-deoxy-D-xylulose-5-phosphate synthase: dxs (I3J27_09575).
